L-phenylalanine biosynthesis in Cyclobacterium lianum

Class: Amino-acid biosynthesis. Proteins placed by automatic annotation (unreviewed entries).

Sub-pathway: phenylpyruvate from prephenate
Step 1 of 1: prephenate dehydratase (EC 4.2.1.51). Genes: SAMN04488057_109129 (A0A1M7PM24)
  prephenate + H(+) = 3-phenylpyruvate + CO2 + H2O [RHEA:21648]
